# External stimuli response > temperature > heat response > transcriptional regulator (HsfA1)

Organism: Lolium perenne
Source: MapMan bin assignment (PLAZA 5.0)

Genes assigned to this bin (1):
- V3.Lp_chr6_0G17186

Identifier: 26.4.2.1
Parent bin: External stimuli response > temperature > heat response
